Organism: Lotus japonicus
Source: MapMan bin assignment (PLAZA 5.0)

Genes assigned to this bin (1):
- Lj5g0011385

MapMan bin: Vesicle trafficking > endocytic trafficking > ubiquitylated cargo adaptation > cargo deubiquitination > deubiquitinase recruiting protein (BRO1)
Identifier: 22.4.3.2.2
Parent bin: Vesicle trafficking > endocytic trafficking > ubiquitylated cargo adaptation > cargo deubiquitination
